Organism: Plasticicumulans acidivorans. Proteins placed by automatic annotation (unreviewed entries).

Sub-pathway: xanthine from guanine
Step 1 of 1: guanine deaminase (EC 3.5.4.3). Genes: C7443_106141 (A0A317MUR9)
  guanine + H2O + H(+) = xanthine + NH4(+) [RHEA:14665]

Pathway: guanine degradation (purine metabolism) in Plasticicumulans acidivorans.
